sulfate activation for sulfonation

Organism: Corchorus capsularis
Source: CcapsularisCyc enzyme list, placed on PMN pathways by enzyme name (computationally predicted pathway/genome database)

Reaction steps:
1. H+ + sulfate + ATP => adenosine 5'-phosphosulfate + diphosphate (EC 2.7.7.4; SULFATE-ADENYLYLTRANS-RXN)
   enzyme: sulfate adenylyltransferase, encoded by CCACVL1_09038, CCACVL1_27655
2. adenosine 5'-phosphosulfate + ATP => H+ + 3'-phosphoadenylyl-sulfate + ADP (EC 2.7.1.25; ADENYLYLSULFKIN-RXN)
   enzyme: adenylyl-sulfate kinase, encoded by CCACVL1_26526, CCACVL1_22882

Genes (4): CCACVL1_09038, CCACVL1_27655, CCACVL1_26526, CCACVL1_22882

Identifier: PWY-5340
Synonyms: sulfation pathway
Pathway class: Sulfur Compound Metabolism; Metabolite Activation
Evidence in the reference record: experimental

Summary (from the reference record of this pathway):
General Background The sulfonation of biological compounds (sulfoconjugation) is a fundamental metabolic process, in which a sulfate group is added to an oxygen moiety to form a sulfate ester bond. The sulfonation of biomolecules occurs widely and results in a dramatic change in the physicochemical property of the sulfonated compounds. Sulfonated macromolecules such as a glycosaminoglycan, heparin or a glucosinolate are involved in many important processes, such as cell adhesion, hemostasis, the viscoelastic properties of connective tissue, and plant defense mechanisms. The sulfonation of tyrosine residues has been established as a post-translational modification for many secretory and membrane proteins (see MONOMER-12487) and sulfated versions of lipids such as sphingolipids and galactoglycerolipids are found in the brain, peripheral nerves, and reproductive tissues of mammals. In addition, sulfoconjugation is important in the biotransformation of many low molecular weight compounds such as neurotransmitters and hormones, including catecholamines, iodothyronines, and steroids, and in the production of plant secondary metabolites, such as glucosinolates. Another role for sulfonation is the detoxification and removal of drugs and xenobiotics compounds [PMID 9668121]. About This Pathway In the course of sulfonation, inorganic sulfate must be activated prior to being transferred to an acceptor molecule [PMID 13851709]. In many organisms, including plants and mammals, 3'-phosphoadenylyl-sulfate (PAPS) is used as the universal sulfonate donor for all sulfotransferase reactions [PMID 13575436, 6107250]. The activation of inorganic sulfate to form PAPS is achieved by the concerted action of two enzymes. The first step is catalyzed by CPLX0-7428 (also known as ATP-sulfurylase) and involves the reaction of inorganic sulfate with ATP to form adenosine 5'-phosphosulfate (APS) and inorganic pyrophosphate (PPi). This enzyme has an unfavorable equilibrium (Keq ~ 10^-7 M) in the direction of APS formation, and it has been postulated that the reaction is driven by the hydrolysis of PPi by a ubiquitous inorganic pyrophosphatase [PMID 2821345]. In Escherichia coli K12 it was found that the enzymes couples the formation of APS to hydrolysis of GTP [PMID 8117661]. The second step is catalyzed by CPLX0-7428 and involves the reaction of APS with ATP to form PAPS and ADP. It should be mentioned that in plants most of the APS is used for biosynthesis of L-cysteine and L-methionine via the further reduction of APS to sulfide (see sulfate reduction II (assimilatory)). In mammals, however, all of the APS is converted to PAPS and used for sulfonation. In bacteria, fungi, yeast and plants the two enzymes are found as separate polypeptide chains. In mammals the enzymes are physically linked on a single bifunctional protein [PMID 8180221]. For an extensive list of sulfonation reactions using 3'-phosphoadenylyl-sulfate, please look at that compound's page.
